Na+-translocating Fd:NADH oxidoreductase in Mesotoga prima MesG1.Ag.4.2

Genome GCF_000147715.2 (Thermotogota); 6 of 6 orthologous groups present.

- RnfA, Na+-translocating ferredoxin:NAD+ oxidoreductase RNF, RnfA subunit (COG4657; EC 7.2.1.2): THEBA_RS06810 (WP_006486766.1, 193 aa)
- RnfB, Na+-translocating ferredoxin:NAD+ oxidoreductase RNF, RnfB subunit (COG2878; EC 7.2.1.2): THEBA_RS14385 (WP_014730986.1, 230 aa)
- RnfC, Na+-translocating ferredoxin:NAD+ oxidoreductase  RNF, RnfC subunit (COG4656; EC 7.2.1.2): THEBA_RS06790 (WP_006486760.1, 439 aa)
- RnfD, Na+-translocating ferredoxin:NAD+ oxidoreductase  RNF, RnfD subunit (COG4658; EC 7.2.1.2): THEBA_RS04255 (WP_014730585.1, 307 aa), THEBA_RS06795 (WP_006486763.1, 316 aa)
- RnfE, Na+-translocating ferredoxin:NAD+ oxidoreductase  RNF, RnfE subunit (COG4660; EC 7.2.1.2): THEBA_RS06805 (WP_236609226.1, 203 aa)
- RnfG, Na+-translocating ferredoxin:NAD+ oxidoreductase RNF, RnfG subunit (COG4659; EC 7.2.1.2): THEBA_RS06800 (WP_006486764.1, 240 aa)
